Organism: Marchantia polymorpha
Source: MapMan bin assignment (MapMan store resource 538)

Genes assigned to this bin (1):
- mapoly0066s0078

MapMan bin: Cell division > cytokinesis > preprophase microtubule organization > TON1-TRM-PP2A (TTP) preprophase band formation complex > component TON1
Identifier: 13.4.1.2.1
Parent bin: Cell division > cytokinesis > preprophase microtubule organization > TON1-TRM-PP2A (TTP) preprophase band formation complex
